Organism: Pediococcus stilesii. Proteins placed by automatic annotation (unreviewed entries).

Sub-pathway: sn-glycerol 3-phosphate from glycerol
Step 1 of 1: glycerol kinase (EC 2.7.1.30). Genes: glpK (IV81_GL000340, A0A0R2KVJ5), glpK (IV81_GL000184, A0A0R2L4U3)
  glycerol + ATP = sn-glycerol 3-phosphate + ADP + H(+) [RHEA:21644]

Pathway: glycerol degradation via glycerol kinase pathway (polyol metabolism) in Pediococcus stilesii.
